SH3BP2: predicted functional interactions
Reactome functional interaction network. Organism: Homo sapiens.

- SH3BP2 has a predicted functional interaction (classifier score) with CBL (0.89), ERBB3 (0.90), ERBB4 (0.90), HCLS1 (0.88), KIT (0.90), LAT (0.94), MET (0.90), PLCG1 (0.91), PLCG2 (0.91), SH2D2A (0.89), SRC (0.93).